L-cysteine biosynthesis in Rhizobium chutanense

Class: Amino-acid biosynthesis. Proteins placed by automatic annotation (unreviewed entries).

Sub-pathway: L-cysteine from L-serine
Step 1 of 2: serine O-acetyltransferase (EC 2.3.1.30). Genes: cysE (CO666_22680, A0A2A6J6T2), cysE (CO666_17490, A0A2A6JAT7)
  L-serine + acetyl-CoA = O-acetyl-L-serine + CoA [RHEA:24560]
